Organism: Trochodendron aralioides
Source: MapMan bin assignment (PLAZA 5.0)

TNL-mediated (10):
TAR381G0813, TAR371G0186, TAR625G0578, TAR374G1152, TAR371G0085, TAR371G0074, TAR371G0955, TAR371G0120, TAR628G0230, TAR371G0657

RIN4-RPM1 immune signalling (14):
TAR362G1062, TAR369G0006, TAR383G0775, TAR624G0352, TAR626G1182, TAR626G1253, TAR626G1629, TAR628G1397, TAR629G1758, TAR633G1428, TAR633G1727, TAR633G2123, TAR633G2519, TAR636G0289

Regulatory protein (4):
TAR626G0982, TAR626G1743, TAR626G1859, TAR629G2752

EDS1-PAD4/SAG101 signalling heterodimers (5):
TAR374G0136, TAR622G1077, TAR625G1159, TAR629G1733, TAR629G3034

Co-regulatory protein (2):
TAR636G0045 TAR629G1442

Suppressor protein (1):
TAR624G1052

MapMan bin: External stimuli response > pathogen > effector-triggered immunity (ETI) network
Identifier: 26.9.2
Parent bin: External stimuli response > pathogen
Child terms with annotated genes: External stimuli response > pathogen > effector-triggered immunity (ETI) network > TNL-mediated effector-triggered immunity (10); External stimuli response > pathogen > effector-triggered immunity (ETI) network > RIN4-RPM1 immune signalling (14); External stimuli response > pathogen > effector-triggered immunity (ETI) network > regulatory protein (NDR1) (4); External stimuli response > pathogen > effector-triggered immunity (ETI) network > EDS1-PAD4/SAG101 signalling heterodimers (5); External stimuli response > pathogen > effector-triggered immunity (ETI) network > co-regulatory protein (RAR1) (2); External stimuli response > pathogen > effector-triggered immunity (ETI) network > immunity suppressor protein (SOBER/TIPSY) (1)
